A KEGG organism pathway
Organism: Lentilactobacillus hilgardii (Prokaryotes > Bacteria > Bacilli > Lentilactobacillus)
Genes are placed on KEGG's reference pathway by orthology. The organism may not use every step.

## Reaction sequence 1
1. 5-(2-Hydroxyethyl)-4-methylthiazole => 4-Methyl-5-(2-phosphooxyethyl)thiazole. ATP + 5-(2-Hydroxyethyl)-4-methylthiazole <=> ADP + 4-Methyl-5-(2-phosphooxyethyl)thiazole (R04448, EC 2.7.1.50). Catalysed by hydroxyethylthiazole kinase: thiM (G8J22_00519).
2. New starting compound: 4-Amino-5-hydroxymethyl-2-methylpyrimidine => 4-Amino-2-methyl-5-(phosphooxymethyl)pyrimidine. ATP + 4-Amino-5-hydroxymethyl-2-methylpyrimidine <=> ADP + 4-Amino-2-methyl-5-(phosphooxymethyl)pyrimidine (R03471, EC 2.7.1.49). Catalysed by hydroxymethylpyrimidine/phosphomethylpyrimidine kinase: thiD (G8J22_00520), pdxK_1 (G8J22_02328).
3. 4-Amino-2-methyl-5-(phosphooxymethyl)pyrimidine => 4-Amino-5-hydroxymethyl-2-methylpyrimidine diphosphate. ATP + 4-Amino-2-methyl-5-(phosphooxymethyl)pyrimidine <=> ADP + 4-Amino-5-hydroxymethyl-2-methylpyrimidine diphosphate (R04509, EC 2.7.4.7). Catalysed by hydroxymethylpyrimidine/phosphomethylpyrimidine kinase: thiD, pdxK_1.
4. 4-Amino-5-hydroxymethyl-2-methylpyrimidine diphosphate + 4-Methyl-5-(2-phosphooxyethyl)thiazole => Thiamin monophosphate. 4-Amino-5-hydroxymethyl-2-methylpyrimidine diphosphate + 4-Methyl-5-(2-phosphooxyethyl)thiazole <=> Diphosphate + Thiamin monophosphate (R03223, EC 2.5.1.3). Catalysed by thiamine-phosphate pyrophosphorylase: thiE_1 (G8J22_00521), thiE_2 (G8J22_02528).

## Reaction sequence 2 (genes listed for only part of it)
1. Sulfur-carrier protein => Adenylyl-[sulfur-carrier protein]. Sulfur-carrier protein + ATP <=> Adenylyl-[sulfur-carrier protein] + Diphosphate (R07459, EC 2.7.7.73). Catalysed by sulfur carrier protein ThiS adenylyltransferase: G8J22_02530.
2. Adenylyl-[sulfur-carrier protein] => Thiocarboxy-[sulfur-carrier protein]. [Enzyme]-S-sulfanylcysteine + Adenylyl-[sulfur-carrier protein] + Reduced acceptor <=> AMP + Thiocarboxy-[sulfur-carrier protein] + [Enzyme]-cysteine + Acceptor (R07461, EC 2.8.1.4). Catalysed by tRNA uracil 4-sulfurtransferase: thiI (G8J22_01181).
3. New starting compound: L-Tyrosine => Iminoglycine. Reaction R10246. No gene is listed for this step.
4. 1-Deoxy-D-xylulose 5-phosphate + Iminoglycine + Thiocarboxy-[sulfur-carrier protein] => 2-[(2R,5Z)-2-Carboxy-4-methylthiazol-5(2H)-ylidene]ethyl phosphate. 1-Deoxy-D-xylulose 5-phosphate + Iminoglycine + Thiocarboxy-[sulfur-carrier protein] <=> 2-[(2R,5Z)-2-Carboxy-4-methylthiazol-5(2H)-ylidene]ethyl phosphate + Sulfur-carrier protein + 2 H2O (R10247, EC 2.8.1.10). Catalysed by thiazole synthase: thiG (G8J22_02531).
5. 2-[(2R,5Z)-2-Carboxy-4-methylthiazol-5(2H)-ylidene]ethyl phosphate => 2-(2-Carboxy-4-methylthiazol-5-yl)ethyl phosphate. Reaction R09977. No gene is listed for this step.
6. New starting compound: Aminoimidazole ribotide => 4-Amino-2-methyl-5-(phosphooxymethyl)pyrimidine. Reaction R03472. No gene is listed for this step.
7. 4-Amino-2-methyl-5-(phosphooxymethyl)pyrimidine => 4-Amino-5-hydroxymethyl-2-methylpyrimidine diphosphate. Reaction R04509 (thiD, pdxK_1), as in step 3 of reaction sequence 1.
8. 4-Amino-5-hydroxymethyl-2-methylpyrimidine diphosphate + 2-(2-Carboxy-4-methylthiazol-5-yl)ethyl phosphate => Thiamin monophosphate. 4-Amino-5-hydroxymethyl-2-methylpyrimidine diphosphate + 2-(2-Carboxy-4-methylthiazol-5-yl)ethyl phosphate <=> Thiamin monophosphate + Diphosphate + CO2 (R10712, EC 2.5.1.3). Catalysed by thiamine-phosphate pyrophosphorylase: thiE_1, thiE_2.
9. Thiamin monophosphate => Thiamin diphosphate. Reaction R00617. No gene is listed for this step.

## Further reactions
* Thiamin monophosphate => Thiamine. Thiamin monophosphate + H2O <=> Thiamine + Orthophosphate (R02135, EC 3.1.3.100). Catalysed by ribosome biogenesis GTPase / thiamine phosphate phosphatase: rsgA (G8J22_01549).
* Thiamine => Thiamin diphosphate. ATP + Thiamine <=> AMP + Thiamin diphosphate (R00619, EC 2.7.6.2). Catalysed by thiamine pyrophosphokinase: thiN (G8J22_01547).
* Thiamin diphosphate => Thiamin monophosphate. Thiamin diphosphate + H2O <=> Thiamin monophosphate + Orthophosphate (R00615, EC 3.6.1.-). Catalysed by ribosome biogenesis GTPase / thiamine phosphate phosphatase: rsgA.
* Thiamin diphosphate => Thiamin triphosphate. Thiamin diphosphate + ADP <=> Thiamin triphosphate + AMP (R11319, EC 2.7.4.3). Catalysed by adenylate kinase: adk (G8J22_01996).
* Thiamine => 4-Amino-5-hydroxymethyl-2-methylpyrimidine + 5-(2-Hydroxyethyl)-4-methylthiazole. Thiamine + H2O <=> 4-Amino-5-hydroxymethyl-2-methylpyrimidine + 5-(2-Hydroxyethyl)-4-methylthiazole + H+ (R02133, EC 3.5.99.2). Catalysed by thiaminase (transcriptional activator TenA): tenA_3 (G8J22_01476), tenA_1 (G8J22_00416), tenA_2 (G8J22_00437).
* N-Formyl-4-amino-5-aminomethyl-2-methylpyrimidine => 4-Amino-5-aminomethyl-2-methylpyrimidine. N-Formyl-4-amino-5-aminomethyl-2-methylpyrimidine + H2O <=> 4-Amino-5-aminomethyl-2-methylpyrimidine + Formate (R11313, EC 3.5.1.-). Catalysed by formylaminopyrimidine deformylase: ylmB (G8J22_02563).
* 4-Amino-5-aminomethyl-2-methylpyrimidine => 4-Amino-5-hydroxymethyl-2-methylpyrimidine. 4-Amino-5-aminomethyl-2-methylpyrimidine + H2O <=> 4-Amino-5-hydroxymethyl-2-methylpyrimidine + Ammonia (R09993, EC 3.5.99.2). Catalysed by thiaminase (transcriptional activator TenA): tenA_3, tenA_1, tenA_2.
* [Enzyme]-cysteine + L-Cysteine => [Enzyme]-S-sulfanylcysteine. [Enzyme]-cysteine + L-Cysteine <=> [Enzyme]-S-sulfanylcysteine + L-Alanine (R07460, EC 2.8.1.7). Catalysed by cysteine desulfurase: iscS_2 (G8J22_01180), iscS_1 (G8J22_00967).

The pathway described above: Thiamine metabolism - Lentilactobacillus hilgardii
KEGG pathway lhil00730
Class: Metabolism > Metabolism of cofactors and vitamins

## Modules complete in this genome
* Thiamine salvage pathway, HMP/HET => TMP (M00899)
